Sec pathway in Flagellatimonas centrodinii R2A-3

Genome GCF_016918765.2 (Gammaproteobacteria); 8 of 9 orthologous groups present.

- SecA, Preprotein translocase subunit SecA (COG0653): JN531_RS02130 (WP_228347209.1, 927 aa)
- SecB, Preprotein translocase subunit SecB (COG1952): JN531_RS08740 (WP_228348485.1, 171 aa)
- SecE, Preprotein translocase subunit SecE (COG0690): JN531_RS03475 (WP_228347467.1, 128 aa)
- SecG, Protein translocase subunit SecG (COG1314): JN531_RS17375 (WP_228349103.1, 110 aa)
- SecY, Preprotein translocase subunit SecY (COG0201): JN531_RS03310 (WP_228347435.1, 445 aa)
- Srp, Signal recognition particle GTPase Srp/Ffh (COG0541): JN531_RS15545 (WP_228349765.1, 454 aa)
- FtsY, Signal recognition particle GTPase FtsY (COG0552): JN531_RS09000 (WP_228348535.1, 306 aa)
- YidC, Membrane protein insertase Oxa1/YidC/SpoIIIJ (COG0706): JN531_RS08040 (WP_228348349.1, 562 aa)
Not found in this genome: Oxa1 (COG1422)
